# LOC106310149 targets

Organism: Brassica oleracea
Source: PlantRegMap

Genes with the motif in their promoter (836):
LOC106294597, LOC106318170, LOC106307674, LOC106336245, LOC106339125, LOC106340497, TRNAE-UUC, LOC106310465, LOC106308527, LOC106324136, LOC106325121, LOC106324134, LOC106320573, LOC106337579, LOC106329574, TRNAA-CGC, LOC106300211, LOC106292620, LOC106336694, LOC106339164, LOC106301235, LOC106329482, LOC106326562, LOC106303856, LOC106331756,
LOC106315172, LOC106343665, LOC106302654, LOC106317638, LOC106294274, LOC106298887, LOC106314636, LOC106308245, LOC106321530, LOC106335124, LOC106318931, LOC106330958, LOC106307763, LOC106332752, LOC106304751, LOC106303501, LOC106309796, LOC106339061, LOC106303513, LOC106343043, LOC106336337, LOC106320458, LOC106338746, LOC106328785, LOC106316866,
LOC106314226, LOC106310698, LOC106294576, LOC106318722, LOC106302370, LOC106301056, LOC106331373, LOC106326494, LOC106296452, LOC106322638, LOC106299749, LOC106318474, LOC106315918, LOC106310510, LOC106319222, LOC106315203, LOC106311982, LOC106293055, LOC106329175, LOC106321778, LOC106317542, LOC106319650, LOC106323798, LOC106329516, LOC106334147,
LOC106325670, LOC106335844, LOC106294327, LOC106294815, LOC106344231, LOC106318811, LOC106336550, LOC106298037, LOC106296889, LOC106303014, LOC106313371, LOC106297933, LOC106344934, LOC106335563, LOC106334644, LOC106296754, LOC106341384, LOC106307236, LOC106327762, TRNAV-CAC, LOC106328673, LOC106336573, LOC106301525, LOC106340021, LOC106309780,
LOC106318999, LOC106292998, LOC106321423, LOC106294048, LOC106317617, LOC106335576, LOC106338234, LOC106325981, LOC106316529, LOC106313208, LOC106332941, LOC106339473, LOC106325759, LOC106299727, LOC106309861, LOC106324891, LOC106303205, TRNAM-CAU, LOC106313551, LOC106301251, LOC106292201, LOC106303481, LOC106323545, LOC106342015, LOC106295706,
LOC106294445, LOC106323872, LOC106337701, LOC106297664, LOC106333062, LOC106321570, LOC106298505, LOC106324173, LOC106304776, LOC106330262, LOC106300777, LOC106308481, LOC106314315, LOC106311887, LOC106314392, LOC106305263, LOC106333547, LOC106341175, TRNAA-AGC, LOC106334475, LOC106295989, LOC106325966, LOC106341340, LOC106323912, LOC106326745,
LOC106309894, LOC106324653, LOC106327857, LOC106296429, LOC106323885, LOC106341010, LOC106335294, LOC106339494, LOC106317000, LOC106302673, LOC106331549, LOC106314671, LOC106301776, LOC106303337, LOC106297585, LOC106296379, LOC106314860, LOC106324205, LOC106301857, LOC106319084, LOC106318677, LOC106341884, LOC106324374, LOC106335373, LOC106294188,
LOC106340835, LOC106303261, LOC106336118, LOC106299184, LOC106325908, LOC106305991, LOC106335164, LOC106297767, LOC106326323, LOC106326311, LOC106326964, LOC106342564, LOC106299235, LOC106304189, LOC106303793, LOC106327662, LOC106328323, LOC106328513, LOC106320125, LOC106297148, LOC106322621, LOC106316929, LOC106338920, LOC106317835, LOC106304094,
LOC106337662, LOC106292753, LOC106343865, LOC106316047, LOC106317800, LOC106303953, LOC106311650, LOC106337729, LOC106336266, LOC106329016, LOC106293218, LOC106324232, LOC106329683, LOC106309026, LOC106308593, LOC106300024, LOC106341015, LOC106306170, LOC106312616, LOC106296614, LOC106318274, LOC106316758, LOC106342668, LOC106314435, LOC106333045,
LOC106313083, LOC106304915, TRNAR-UCG, LOC106300241, LOC106333171, LOC106343061, LOC106324382, LOC106302031, LOC106321181, LOC106337150, LOC106344561, LOC106305244, LOC106314952, LOC106336055, LOC106330990, LOC106308454, LOC106337822, LOC106323529, LOC106299872, LOC106321023, LOC106343028, LOC106307372, LOC106319323, LOC106331473, LOC106298842,
LOC106300747, LOC106340050, LOC106317715, LOC106340983, LOC106344886, LOC106299965, LOC106307886, LOC106324598, LOC106298477, LOC106292306, LOC106344793, LOC106344083, LOC106308455, LOC106314585, LOC106315508, LOC106301269, LOC106321370, LOC106297686, LOC106324915, LOC106294605, LOC106329895, LOC106323841, LOC106295427, LOC106335199, LOC106316984,
LOC106316930, LOC106313643, LOC106324640, LOC106328687, LOC106315531, LOC106320254, TRNAS-CGA, LOC106304293, LOC106317448, LOC106339709, LOC106302467, LOC106293792, LOC106343707, LOC106317406, LOC106312309, LOC106314086, LOC106324008, LOC106319943, LOC106301985, LOC106335608, LOC106335949, LOC106299124, LOC106338348, LOC106343746, LOC106332658,
LOC106340764, LOC106327651, LOC106326278, LOC106307142, LOC106316530, LOC106296615, LOC106339635, LOC106306326, LOC106293611, LOC106332583, LOC106296126, LOC106313310, LOC106294098, LOC106295433, LOC106329575, LOC106329759, LOC106323796, LOC106301897, LOC106320858, LOC106296943, LOC106297468, LOC106327382, LOC106317654, LOC106324635, LOC106323583,
LOC106344978, LOC106300601, LOC106301354, LOC106305750, LOC106324884, LOC106313330, LOC106330361, LOC106326447, LOC106335117, LOC106297974, LOC106300384, LOC106339696, LOC106312286, LOC106318650, LOC106334711, LOC106338571, LOC106337070, LOC106307819, LOC106335248, LOC106320154, LOC106293052, LOC106336532, LOC106336251, LOC106318311, LOC106314050,
LOC106310796, LOC106334166, LOC106292369, LOC106310573, LOC106327106, LOC106342390, LOC106314990, LOC106292825, LOC106325251, LOC106324078, LOC106329667, LOC106306702, LOC106299015, LOC106339195, LOC106318150, LOC106338994, LOC106307098, LOC106298582, LOC106303018, LOC106314768, LOC106334566, LOC106298019, LOC106331411, LOC106316101, LOC106336724,
LOC106337782, LOC106325031, LOC106312210, LOC106338702, LOC106311705, LOC106335952, LOC106343848, LOC106302349, LOC106303080, LOC106344492, LOC106322540, LOC106301853, LOC106318385, LOC106312052, LOC106323290, LOC106315911, LOC106313334, LOC106335019, LOC106323505, LOC106315749, LOC106328191, LOC106320248, LOC106309615, LOC106332947, LOC106333325,
LOC106329384, LOC106318398, LOC106311218, LOC106326825, LOC106321053, LOC106297208, LOC106301131, LOC106344149, LOC106319681, LOC106338943, LOC106319515, LOC106302083, LOC106306069, LOC106292756, LOC106331538, LOC106339298, LOC106338089, LOC106305710, LOC106314082, LOC106301595, LOC106331089, LOC106325804, LOC106320220, LOC106340493, LOC106306867,
LOC106336675, LOC106307367, LOC106328003, LOC106342068, LOC106306449, LOC106329032, TRNAK-CUU, LOC106325157, LOC106302368, LOC106338366, LOC106312826, LOC106303029, LOC106345040, LOC106316876, LOC106334645, LOC106342428, LOC106311187, LOC106300312, LOC106329263, LOC106332004, LOC106312417, LOC106337534, LOC106336514, LOC106319733, LOC106321109,
LOC106298403, LOC106312852, LOC106302646, LOC106294421, LOC106337156, LOC106341934, LOC106338092, LOC106314819, LOC106320537, LOC106312329, LOC106302720, LOC106333736, LOC106293007, LOC106318125, LOC106341182, LOC106315364, LOC106334185, LOC106341118, LOC106300380, LOC106315842, LOC106306804, LOC106310941, LOC106324510, LOC106326057, LOC106341876,
LOC106299089, LOC106302775, LOC106328398, LOC106321092, LOC106340232, LOC106307533, LOC106327415, LOC106320080, LOC106341813, LOC106299162, LOC106322974, LOC106314740, LOC106320439, LOC106310237, LOC106298345, LOC106332348, LOC106332358, LOC106332368, LOC106335936, LOC106297391, LOC106322733, LOC106309608, LOC106310078, LOC106329736, LOC106301768,
LOC106335673, LOC106318715, LOC106317742, LOC106300326, LOC106297433, LOC106313665, LOC106333032, LOC106298530, LOC106302219, LOC106316688, LOC106324939, LOC106296013, LOC106343488, LOC106307159, LOC106292339, LOC106337956, LOC106328056, LOC106309930, LOC106292768, LOC106297640, LOC106323239, LOC106338218, LOC106292438, LOC106340207, LOC106328850,
LOC106329473, LOC106314799, LOC106308073, LOC106311037, LOC106293796, LOC106302990, LOC106337906, LOC106329275, LOC106343945, LOC106344499, LOC106317225, LOC106299564, LOC106331329, LOC106344805, LOC106342279, LOC106318097, LOC106333793, LOC106326971, LOC106342620, LOC106314919, LOC106292809, LOC106314741, LOC106298938, LOC106318214, LOC106341344,
LOC106299571, LOC106304257, LOC106318004, LOC106323757, LOC106317482, LOC106297091, LOC106332258, LOC106320817, LOC106311986, LOC106312963, LOC106337576, LOC106294745, LOC106324602, LOC106331379, LOC106297766, LOC106338996, LOC106319947, TRNAD-GUC, LOC106292463, LOC106297750, LOC106336867, LOC106332828, LOC106329921, LOC106325473, LOC106321536,
LOC106302766, LOC106293288, LOC106314077, LOC106315557, LOC106340620, LOC106335438, LOC106333564, LOC106324247, LOC106325249, LOC106344812, LOC106314073, LOC106336547, LOC106295324, LOC106339141, LOC106319255, LOC106309911, LOC106310452, LOC106309124, LOC106340924, LOC106330670, LOC106323943, LOC106332590, LOC106325543, LOC106318538, LOC106341117,
LOC106296347, LOC106316814, LOC106303103, LOC106318060, LOC106332328, LOC106308145, LOC106317170, LOC106305054, LOC106292869, LOC106310575, LOC106338777, LOC106334607, LOC106313582, LOC106300529, LOC106340655, LOC106310196, LOC106333616, LOC106315458, LOC106330868, LOC106342438, LOC106334592, LOC106330728, LOC106295822, LOC106341563, LOC106298158,
LOC106304572, LOC106295010, LOC106336944, LOC106330763, LOC106302392, LOC106338690, LOC106342456, LOC106344491, LOC106344932, TRNAV-AAC, LOC106308324, LOC106292627, LOC106302443, LOC106298213, LOC106301676, LOC106330635, LOC106314582, LOC106304988, LOC106326119, LOC106316114, LOC106305601, LOC106333822, LOC106344169, LOC106324677, LOC106333511,
LOC106309436, LOC106344813, LOC106319610, LOC106302941, LOC106314425, LOC106328147, LOC106326246, LOC106300287, LOC106305714, LOC106326990, LOC106341994, LOC106338360, LOC106320552, LOC106339421, LOC106325877, LOC106334101, LOC106328692, LOC106303147, LOC106318005, LOC106333525, LOC106340841, LOC106306430, LOC106295929, LOC106335770, LOC106339000,
LOC106337422, LOC106308429, LOC106303862, LOC106330711, LOC106323988, LOC106343990, LOC106311388, LOC106318408, LOC106323565, LOC106297149, LOC106327980, LOC106333520, LOC106315977, LOC106302610, LOC106334341, LOC106316956, LOC106307887, LOC106296949, LOC106336845, LOC106337153, LOC106317087, LOC106334424, LOC106331221, LOC106312722, LOC106300239,
LOC106339353, LOC106315098, LOC106299076, LOC106328373, LOC106307620, LOC106339595, LOC106296307, LOC106307212, LOC106336332, LOC106344617, LOC106335828, LOC106319689, LOC106296636, LOC106320057, LOC106339088, LOC106300552, LOC106330563, LOC106318789, LOC106310156, LOC106303755, LOC106314588, LOC106330239, LOC106292984, LOC106314291, LOC106305130,
LOC106324595, LOC106322838, LOC106293577, LOC106301954, LOC106329769, LOC106340183, LOC106343115, LOC106329359, LOC106331694, LOC106308591, LOC106308328, LOC106307266, LOC106300117, LOC106327673, LOC106326992, LOC106294657, LOC106332656, LOC106304871, LOC106296729, LOC106307063, LOC106329189, LOC106314593, LOC106321508, LOC106308939, LOC106297684,
LOC106323222, LOC106307344, LOC106316951, LOC106312809, LOC106323334, LOC106292894, LOC106342591, LOC106343786, LOC106298167, LOC106305314, LOC106293806, LOC106307335, LOC106344783, LOC106305978, LOC106309057, LOC106311781, LOC106335571, LOC106327250, LOC106336572, LOC106333818, LOC106308795, LOC106332109, LOC106303809, LOC106343693, LOC106313206,
LOC106342858, LOC106310568, LOC106334382, LOC106294982, LOC106307318, LOC106336299, LOC106305338, LOC106332255, LOC106334489, LOC106343078, LOC106327605, LOC106295759, LOC106333075, LOC106332077, LOC106329211, LOC106309097, LOC106317483, LOC106341454, LOC106323439, LOC106330486, TRNAP-CGG, LOC106313317, LOC106333251, LOC106312971, LOC106313745,
LOC106305717, LOC106322670, LOC106295244, LOC106330924, LOC106301234, LOC106296375, LOC106341123, LOC106311955, LOC106318976, LOC106308188, LOC106298843, LOC106305638, LOC106327526, LOC106337655, LOC106292333, LOC106312251, LOC106309255, LOC106339381, LOC106342016, LOC106292295, LOC106294624, LOC106292921, LOC106298985, LOC106340864, LOC106315324,
LOC106317646, LOC106312867, LOC106308648, LOC106309845, LOC106342997, LOC106303694, LOC106293492, LOC106314872, LOC106305305, LOC106301698, LOC106313589
